Organism: Chinchilla lanigera
Source: Rat Genome Database Pathway Ontology annotations
Evidence codes: ISO sequence orthology

Genes annotated directly (1):
- Abcb1 (ATP binding cassette subfamily B member 1): ISO PMID:10725273

Pathway: losartan pharmacokinetics pathway
The pathway of processing - absorption, distribution, metabolism or elimination - of losartan. The drug is an angiotensin II receptor type 1 antagonist used in the treatment of hypertension and heart failure. Genetic variations can result in changes in the availability of the drug.
Identifier: PW:0001463
Parent terms: is a losartan drug pathway
